Citrulline biosynthesis

Organism: Quercus lobata
Source: Plant Reactome R-QLO-1119495; GO: L-citrulline biosynthetic process (GO:0019240)

Inferred computationally, by protein orthology, from the curated rice pathway; names of forms and residue numbers follow that pathway's proteins.

Parent pathway: Amino acid biosynthesis

Steps, following the curated links (steps without a link are placed after those that make their inputs):

Step 1. Glutaminase
Inputs: L-Gln + H2O
Outputs: L-Glu + NH3
Compartment: cytosol
Catalyst: glutaminase, glutaminase activity (EC 3.5.1.2)
Where:
  L-Gln = L-glutamine zwitterion
  L-Glu = L-glutamate(1-)
  glutaminase = any of Homologues of LOC_Os02g47850, LOC115995151
  Homologues of LOC_Os02g47850 = any of CARA, QL10p011683
Next: step 2

Step 2. glutamate 5-kinase
Inputs: L-Glu + ATP
Outputs: L-glutamate-5-phosphate + ADP
Compartment: cytosol
Catalyst: QL07p028781, glutamate 5-kinase activity (EC 2.7.2.11)
Where:
  L-glutamate-5-phosphate = L-gamma-glutamyl phosphate
Next: step 3

Step 3. glutamate-5-semialdehyde dehydrogenase
Inputs: L-glutamate-5-phosphate + NADPH + H+
Outputs: L-Glu5S + Pi + NADP+
Compartment: cytosol
Catalyst: QL07p028781, glutamate-5-semialdehyde dehydrogenase (NADP+) activity (EC 1.2.1.41)
Where:
  L-Glu5S = L-glutamic 5-semialdehyde zwitterion
Next: step 5
Leads on, in another pathway, to: ornithine aminotransferase (in Proline biosynthesis V (from arginine))

Step 4. arginase
Inputs: L-Arg + H2O
Outputs: L-Orn + Urea
Compartment: cytosol
Catalyst: LOC115957797, arginase activity (EC 3.5.3.1)
Where:
  L-Arg = L-argininium(1+)
  L-Orn = L-ornithinium(1+)
Next: step 5
Leads on, in another pathway, to: ornithine aminotransferase (in Proline biosynthesis V (from arginine))

Step 5. ornithine aminotransferase (L-glutamate-5-semialdehyde to L-ornithine)
Inputs: L-Glu + L-Glu5S
Outputs: L-Orn + 2OG
Compartment: cytosol
Where:
  2OG = 2-oxoglutarate(2-)

Step 6. Proline dehydrogenase
Inputs: FAD + L-Pro
Outputs: FADH2 + 1PYR-5COOH
Compartment: mitochondrial matrix
Catalyst: Homologues of Proline dehydrogenase, proline dehydrogenase activity (EC 1.5.5.2)
Where:
  L-Pro = L-proline zwitterion
  1PYR-5COOH = (S)-1-pyrroline-5-carboxylate
  Homologues of Proline dehydrogenase = any of LOC115975864, LOC115992842, LOC115975860
Leads on, in another pathway, to: 1-pyrroline-5-carboxylate dehydrogenase (in Proline degradation)

Genes (8): CARA, LOC115957797, LOC115975860, LOC115975864, LOC115992842, LOC115995151, QL07p028781, QL10p011683